Organism: Chitinophaga silvisoli. Proteins placed by automatic annotation (unreviewed entries).

Sub-pathway: 3-deoxy-D-manno-octulosonate from D-ribulose 5-phosphate
Step 2 of 3: 3-deoxy-8-phosphooctulonate synthase (EC 2.5.1.55). Genes: DXN04_02895 (A0A3E1P8W0)
  D-arabinose 5-phosphate + phosphoenolpyruvate + H2O = 3-deoxy-alpha-D-manno-2-octulosonate-8-phosphate + phosphate [RHEA:14053]

Pathway: 3-deoxy-D-manno-octulosonate biosynthesis (carbohydrate biosynthesis) in Chitinophaga silvisoli.
